UDP-alpha-D-xylose biosynthesis in Thermoflexibacter ruber

Class: Nucleotide-sugar biosynthesis. Proteins placed by automatic annotation (unreviewed entries).

Other members. Genes: SAMN04488541_103325 (A0A1I2ING3)
